Selenocysteinyl-tRNA(Sec) biosynthesis in Pedococcus bigeumensis

Class: Aminoacyl-tRNA biosynthesis. Proteins placed by automatic annotation (unreviewed entries).

Sub-pathway: L-seryl-tRNA(Sec) from L-serine and tRNA(Sec)
Step 1 of 1: serine--tRNA ligase (EC 6.1.1.11). Genes: serS (EAH86_10865, A0A502CVI0)
  tRNA(Ser) + L-serine + ATP = L-seryl-tRNA(Ser) + AMP + diphosphate + H(+) [RHEA:12292]
  tRNA(Sec) + L-serine + ATP = L-seryl-tRNA(Sec) + AMP + diphosphate + H(+) [RHEA:42580]

Sub-pathway: selenocysteinyl-tRNA(Sec) from L-seryl-tRNA(Sec) (bacterial route)
Step 1 of 1: L-seryl-tRNA(Sec) selenium transferase (EC 2.9.1.1). Genes: selA (EAH86_10250, A0A502CW44)
  L-seryl-tRNA(Sec) + selenophosphate + H(+) = L-selenocysteinyl-tRNA(Sec) + phosphate [RHEA:22728]
